Murein Biosynthesis in Sphingomonas melonis TY
Subsystem of EMBL GEMs Sphingomonas melonis TY, a genome-scale metabolic model of Sphingomonas melonis TY. It holds 12 reactions and 9 genes.
The model file names no subsystems; reactions are grouped by the subsystem or pathway that their identifiers have in BiGG, VMH, KEGG or MetaCyc, so a group may be only a fragment of its pathway.

1. Murein D,D-carboxypeptidase (murein5p3p) (periplasm), EC 3.4.16.4
   H2O + Two linked disacharide pentapeptide and tripeptide murein units (uncrosslinked, middle of chain) => D-Alanine + Two linked disacharide tetrapeptide and tripeptide murein units (uncrosslinked, middle of chain)  (periplasm)
   Genes: WP_017978798.1 or WP_017978821.1

2. Murein L,D-carboxypeptidase (murein4p3p) (periplasm), EC 3.4.17.13
   H2O + Two linked disacharide tetrapeptide and tripeptide murein units (uncrosslinked, middle of chain) => D-Alanine + Two linked disacharide tripeptide murein units (uncrosslinked, middle of chain)  (periplasm)

3. Murein polymerizing transglycosylase
   2 Undecaprenyl-diphospho-N-acetylmuramoyl-(N-acetylglucosamine)-L-ala-D-glu-meso-2,6-diaminopimeloyl-D-ala-D-ala [cytosol] => 2 H+ [cytosol] + 2 Undecaprenyl diphosphate [cytosol] + Two linked disacharide pentapeptide murein units (uncrosslinked, middle of chain) [periplasm]
   Genes: WP_017977559.1 or WP_017978206.1 or WP_017979589.1 or WP_017980603.1 or WP_018250580.1 or (WP_017978206.1 and WP_017978397.1) or (WP_017978397.1 and WP_017980603.1)

4. Murein crosslinking transpeptidase 1A:(A2pm->D-ala) (periplasm)
   Two linked disacharide pentapeptide murein units (uncrosslinked, middle of chain) => D-Alanine + Two disacharide linked murein units, pentapeptide crosslinked tetrapeptide (A2pm->D-ala) (middle of chain)  (periplasm)
   Genes: WP_017978206.1 or WP_017979041.1 or WP_017979589.1

5. Murein D,D-carboxypeptidase (murein5px4p) (periplasm), EC 3.4.16.4
   H2O + Two disacharide linked murein units, pentapeptide crosslinked tetrapeptide (A2pm->D-ala) (middle of chain) => D-Alanine + Two disacharide linked murein units, tetrapeptide corsslinked tetrapeptide (A2pm->D-ala) (middle of chain)  (periplasm)
   Genes: WP_017978798.1 or WP_017978821.1

6. Murein crosslinking transpeptidase 1B:(A2pm->A2pm) (periplasm)
   Two linked disacharide pentapeptide murein units (uncrosslinked, middle of chain) => D-Alanyl-D-alanine + Two disacharide linked murein units, pentapeptide corsslinked tripeptide (A2pm->A2pm) (middle of chain)  (periplasm)
   Genes: WP_017978206.1 or WP_017979041.1

7. Murein D,D-carboxypeptidase (murein5p5p) (periplasm), EC 3.4.16.4
   H2O + Two linked disacharide pentapeptide murein units (uncrosslinked, middle of chain) => D-Alanine + Two linked disacharide pentapeptide and tetrapeptide murein units (uncrosslinked, middle of chain)  (periplasm)
   Genes: WP_017978798.1 or WP_017978821.1

8. Murein D,D-carboxypeptidase (murein5p4p) (periplasm), EC 3.4.16.4
   H2O + Two linked disacharide pentapeptide and tetrapeptide murein units (uncrosslinked, middle of chain) => D-Alanine + Two linked disacharide tetrapeptide murein units (uncrosslinked, middle of chain)  (periplasm)
   Genes: WP_017978798.1 or WP_017978821.1

9. Murein L,D-carboxypeptidase (murein4p4p) (periplasm), EC 3.4.17.13
   H2O + Two linked disacharide tetrapeptide murein units (uncrosslinked, middle of chain) => D-Alanine + Two linked disacharide tetrapeptide and tripeptide murein units (uncrosslinked, middle of chain)  (periplasm)

10. Murein polymerizing transglycosylase 2 (three linked units)
   Undecaprenyl-diphospho-N-acetylmuramoyl-(N-acetylglucosamine)-L-ala-D-glu-meso-2,6-diaminopimeloyl-D-ala-D-ala [cytosol] + Two linked disacharide pentapeptide murein units (uncrosslinked, middle of chain) [periplasm] => H+ [cytosol] + Undecaprenyl diphosphate [cytosol] + Three linked disacharide pentapeptide murein units (uncrosslinked, middle of chain) [periplasm]
   Genes: WP_017978206.1 or WP_017980603.1 or (WP_017978206.1 and WP_017978397.1) or (WP_017978397.1 and WP_017980603.1)

11. Murein crosslinking transpeptidase 1A:(A2pm->D-ala) (periplasm)
   Three linked disacharide pentapeptide murein units (uncrosslinked, middle of chain) => 2 D-Alanine + Three disacharide linked murein units (pentapeptide crosslinked tetrapeptide (A2pm->D-ala) tetrapeptide corsslinked tetrapeptide (A2pm->D-ala)) (middle of chain)  (periplasm)
   Genes: WP_017978206.1 or WP_017979041.1 or WP_017979589.1

12. Murein D,D-carboxypeptidase (murein5px4px4p) (periplasm), EC 3.4.16.4
   H2O + Three disacharide linked murein units (pentapeptide crosslinked tetrapeptide (A2pm->D-ala) tetrapeptide corsslinked tetrapeptide (A2pm->D-ala)) (middle of chain) => D-Alanine + Three disacharide linked murein units (tetrapeptide crosslinked tetrapeptide (A2pm->D-ala) & tetrapeptide corsslinked tetrapeptide (A2pm->D-ala)) (middle of chain)  (periplasm)
   Genes: WP_017978798.1 or WP_017978821.1